Organism: Mesobaculum littorinae. Proteins placed by automatic annotation (unreviewed entries).

Member: glucose-6-phosphate isomerase (EC 5.3.1.9). Genes: pgi (EKE94_01415, A0A438AL36)
  alpha-D-glucose 6-phosphate = beta-D-fructose 6-phosphate [RHEA:11816]
Member: triose-phosphate isomerase (EC 5.3.1.1). Genes: tpiA (EKE94_03540, A0A438AM82)
  D-glyceraldehyde 3-phosphate = dihydroxyacetone phosphate [RHEA:18585]
Member: phosphoenolpyruvate carboxykinase (ATP) (EC 4.1.1.49). Genes: pckA (EKE94_13290, A0A438AFN3)
  oxaloacetate + ATP = phosphoenolpyruvate + ADP + CO2 [RHEA:18617]
Member: pyruvate carboxylase (EC 6.4.1.1). Genes: EKE94_07120 (A0A438AJ05)
  hydrogencarbonate + pyruvate + ATP = oxaloacetate + ADP + phosphate + H(+) [RHEA:20844]

Pathway: gluconeogenesis (carbohydrate biosynthesis) in Mesobaculum littorinae.
